L-lysine degradation via saccharopine pathway in Solemya velum gill symbiont

Class: Amino-acid degradation. Proteins placed by automatic annotation (unreviewed entries).

Sub-pathway: glutaryl-CoA from L-lysine
Step 6 of 6: dihydrolipoyllysine-residue succinyltransferase (EC 2.3.1.61). Genes: JV46_12700 (A0A0B0HAI0)
  N(6)-[(R)-dihydrolipoyl]-L-lysyl-[protein] + succinyl-CoA = N(6)-[(R)-S(8)-succinyldihydrolipoyl]-L-lysyl-[protein] + CoA [RHEA:15213]
